MapMan bin: Protein translocation > peroxisome > PEX19 insertion system > PEX3-recruiting component PEX16
Species: Citrus clementina
Database: MapMan bin assignment (PLAZA 5.0)
Identifier: 23.4.2.3
Parent bin: Protein translocation > peroxisome > PEX19 insertion system

Genes assigned to this bin (2):
- Ciclev10023945m.g
- LOC18049975 (peroxisome biogenesis protein 16)
